Phosphatidylinositol signaling system - Dipodomys ordii (Ord's kangaroo rat)
KEGG pathway dord04070
Organism: Dipodomys ordii (Ord's kangaroo rat) (Eukaryotes > Animals > Mammals > Rodents)
The steps and any description are KEGG's general ones. This genome's genes are matched to them by orthology.
Class: Environmental Information Processing > Signal transduction

## Reactions
  1D-myo-Inositol 3-phosphate => myo-Inositol. 1D-myo-Inositol 3-phosphate + H2O <=> myo-Inositol + Orthophosphate (R01187, EC 3.1.3.25). Catalysed by myo-inositol-1(or 4)-monophosphatase: Impa1 (105982831), Impa2 (105993790).
  myo-Inositol + CDP-diacylglycerol => 1-Phosphatidyl-D-myo-inositol. CDP-diacylglycerol + myo-Inositol <=> CMP + 1-Phosphatidyl-D-myo-inositol (R01802, EC 2.7.8.11). Catalysed by CDP-diacylglycerol--inositol 3-phosphatidyltransferase: Cdipt (105982212).
  1-Phosphatidyl-D-myo-inositol => 1,2-Diacyl-sn-glycerol + Inositol 1-phosphate. 1-Phosphatidyl-D-myo-inositol + H2O <=> Inositol 1-phosphate + 1,2-Diacyl-sn-glycerol (R03332, EC 3.1.4.11). Catalysed by phosphatidylinositol phospholipase C, gamma-1: Plcg1 (105981663); phosphatidylinositol phospholipase C, delta: Plcd4 (105987128), Plcd1 (105996244), Plcd3 (105997497); phosphatidylinositol phospholipase C, beta: Plcb2 (105981148), Plcb1 (105981715), Plcb4 (105981749), Plcb3 (105989246); phosphatidylinositol phospholipase C, gamma-2: Plcg2 (105982979); phosphatidylinositol phospholipase C, epsilon: Plce1 (105999384).
  Inositol 1-phosphate => myo-Inositol. Inositol 1-phosphate + H2O <=> myo-Inositol + Orthophosphate (R01185, EC 3.1.3.25). Catalysed by myo-inositol-1(or 4)-monophosphatase: Impa1, Impa2.
  1,2-Diacyl-sn-glycerol => Phosphatidate. ATP + 1,2-Diacyl-sn-glycerol <=> ADP + Phosphatidate (R02240, EC 2.7.1.107). Catalysed by diacylglycerol kinase (ATP): Dgka (105987129), Dgki (105989458), Dgkd (105990350), Dgkq (105991252), Dgkb (105991376), Dgkh (105994682), Dgkz (105996027), Dgkk (105997820), Dgkg (105999683), Dgke (106001678).
  Phosphatidate => CDP-diacylglycerol. CTP + Phosphatidate <=> Diphosphate + CDP-diacylglycerol (R01799, EC 2.7.7.41). Catalysed by phosphatidate cytidylyltransferase: Cds2 (105981711), Cds1 (105988487).
  1-Phosphatidyl-D-myo-inositol => 1-Phosphatidyl-1D-myo-inositol 4-phosphate. ATP + 1-Phosphatidyl-D-myo-inositol <=> ADP + 1-Phosphatidyl-1D-myo-inositol 4-phosphate (R03361, EC 2.7.1.67). Catalysed by phosphatidylinositol 4-kinase A: Pi4ka (105997182); phosphatidylinositol 4-kinase type 2: Pi4k2b (105980157), Pi4k2a (105986749); phosphatidylinositol 4-kinase B: Pi4kb (105984898).
  1-Phosphatidyl-1D-myo-inositol 4-phosphate => 1-Phosphatidyl-D-myo-inositol 4,5-bisphosphate. ATP + 1-Phosphatidyl-1D-myo-inositol 4-phosphate <=> ADP + 1-Phosphatidyl-D-myo-inositol 4,5-bisphosphate (R03469, EC 2.7.1.68). Catalysed by 1-phosphatidylinositol-4-phosphate 5-kinase: Pip5k1a (105984733), Pip5k1b (105987270), Pip5k1c (105990441).
  1-Phosphatidyl-D-myo-inositol 4,5-bisphosphate => D-myo-Inositol 1,4,5-trisphosphate + 1,2-Diacyl-sn-glycerol. 1-Phosphatidyl-D-myo-inositol 4,5-bisphosphate + H2O <=> D-myo-Inositol 1,4,5-trisphosphate + 1,2-Diacyl-sn-glycerol (R03435, EC 3.1.4.11). Catalysed by phosphatidylinositol phospholipase C, gamma-1: Plcg1; phosphatidylinositol phospholipase C, delta: Plcd4, Plcd1, Plcd3; phosphatidylinositol phospholipase C, beta: Plcb2, Plcb1, Plcb4, Plcb3; phosphatidylinositol phospholipase C, gamma-2: Plcg2; phosphatidylinositol phospholipase C, epsilon: Plce1.
  D-myo-Inositol 1,4,5-trisphosphate => 1D-myo-Inositol 1,4-bisphosphate. D-myo-Inositol 1,4,5-trisphosphate + H2O <=> 1D-myo-Inositol 1,4-bisphosphate + Orthophosphate (R03394, EC 3.1.3.56). Catalysed by inositol polyphosphate 5-phosphatase INPP5A: Inpp5a (105989698).
  1D-myo-Inositol 1,4-bisphosphate => myo-Inositol 4-phosphate. 1D-myo-Inositol 1,3,4-trisphosphate + H2O <=> D-myo-Inositol 3,4-bisphosphate + Orthophosphate (R03427, EC 3.1.3.57). Catalysed by inositol polyphosphate 1-phosphatase: Inpp1 (105993739).
  myo-Inositol 4-phosphate => myo-Inositol. myo-Inositol 4-phosphate + H2O <=> myo-Inositol + Orthophosphate (R01186, EC 3.1.3.25). Catalysed by myo-inositol-1(or 4)-monophosphatase: Impa1, Impa2.
  D-myo-Inositol 1,4,5-trisphosphate => 1D-myo-Inositol 1,3,4,5-tetrakisphosphate. ATP + D-myo-Inositol 1,4,5-trisphosphate <=> ADP + 1D-myo-Inositol 1,3,4,5-tetrakisphosphate (R03433, EC 2.7.1.127). Catalysed by 1D-myo-inositol-triphosphate 3-kinase: Itpka (105981006), Itpkb (105986386), Itpkc (105998096).
  1D-myo-Inositol 1,3,4,5-tetrakisphosphate => 1D-myo-Inositol 1,3,4-trisphosphate. 1D-myo-Inositol 1,3,4,5-tetrakisphosphate + H2O <=> 1D-myo-Inositol 1,3,4-trisphosphate + Orthophosphate (R03430, EC 3.1.3.56). Catalysed by inositol polyphosphate 5-phosphatase INPP5A: Inpp5a.
  1D-myo-Inositol 1,3,4-trisphosphate => D-myo-Inositol 3,4-bisphosphate. 1D-myo-Inositol 1,4-bisphosphate + H2O <=> myo-Inositol 4-phosphate + Orthophosphate (R03393, EC 3.1.3.57). Catalysed by inositol polyphosphate 1-phosphatase: Inpp1.
  1D-myo-Inositol 1,3,4-trisphosphate => 1D-myo-Inositol 1,3,4,6-tetrakisphosphate. ATP + 1D-myo-Inositol 1,3,4-trisphosphate <=> ADP + 1D-myo-Inositol 1,3,4,6-tetrakisphosphate (R03429, EC 2.7.1.159). Catalysed by inositol-1,3,4-trisphosphate 5/6-kinase / inositol-tetrakisphosphate 1-kinase: Itpk1 (105986629).
  1D-myo-Inositol 1,3,4,6-tetrakisphosphate => 1D-myo-Inositol 1,3,4,5,6-pentakisphosphate. ATP + 1D-myo-Inositol 1,3,4,6-tetrakisphosphate <=> ADP + 1D-myo-Inositol 1,3,4,5,6-pentakisphosphate (R03478, EC 2.7.1.140). Catalysed by inositol-polyphosphate multikinase: Ipmk (105986337).
  1D-myo-Inositol 1,3,4,5,6-pentakisphosphate => Phytic acid. Phytic acid + ADP <=> 1D-myo-Inositol 1,3,4,5,6-pentakisphosphate + ATP (R05202, EC 2.7.1.158). Catalysed by inositol-pentakisphosphate 2-kinase: Ippk (105993201).
  Phytic acid => 1-Diphosinositol pentakisphosphate. ATP + Phytic acid <=> ADP + 1-Diphosinositol pentakisphosphate (R05799, EC 2.7.4.24). Catalysed by inositol-hexakisphosphate/diphosphoinositol-pentakisphosphate 1-kinase: Ppip5k1 (105981142), Ppip5k2 (105989826).
  1-Diphosinositol pentakisphosphate => 1D-myo-Inositol 1,5-bis(diphosphate) 2,3,4,6-tetrakisphosphate. ATP + 1-Diphosinositol pentakisphosphate <=> ADP + 1D-myo-Inositol 1,5-bis(diphosphate) 2,3,4,6-tetrakisphosphate (R10548, EC 2.7.4.21). Catalysed by inositol-hexakisphosphate 5-kinase: Ip6k1 (105994579), Ip6k2 (105994611), Ip6k3 (105999852).
  Phytic acid => 5-PP-InsP5. ATP + Phytic acid <=> ADP + 5-PP-InsP5 (R09087, EC 2.7.4.21). Catalysed by inositol-hexakisphosphate 5-kinase: Ip6k1, Ip6k2, Ip6k3.
  5-PP-InsP5 => 1D-myo-Inositol 1,5-bis(diphosphate) 2,3,4,6-tetrakisphosphate. ATP + 5-PP-InsP5 <=> ADP + 1D-myo-Inositol 1,5-bis(diphosphate) 2,3,4,6-tetrakisphosphate (R08964, EC 2.7.4.24). Catalysed by inositol-hexakisphosphate/diphosphoinositol-pentakisphosphate 1-kinase: Ppip5k1, Ppip5k2.
  1D-myo-Inositol 1,3,4-trisphosphate => D-myo-Inositol 1,3-bisphosphate. 1D-myo-Inositol 1,3,4-trisphosphate + H2O <=> D-myo-Inositol 1,3-bisphosphate + Orthophosphate (R10950, EC 3.1.3.66). Catalysed by inositol polyphosphate-4-phosphatase: Inpp4a (105988275), Inpp4b (105995705).
  D-myo-Inositol 1,3-bisphosphate => Inositol 1-phosphate. D-myo-Inositol 1,3-bisphosphate + H2O <=> Inositol 1-phosphate + Orthophosphate (R03330, EC 3.1.3.64). Catalysed by myotubularin: Mtm1 (105992889).
  1D-myo-Inositol 1,3,4,5-tetrakisphosphate => 1D-myo-Inositol 1,3,4,5,6-pentakisphosphate. ATP + 1D-myo-Inositol 1,3,4,5-tetrakisphosphate <=> ADP + 1D-myo-Inositol 1,3,4,5,6-pentakisphosphate (R10953, EC 2.7.1.151). Catalysed by inositol-polyphosphate multikinase: Ipmk.
  D-myo-Inositol 1,4,5-trisphosphate => 1D-myo-Inositol 1,4,5,6-tetrakisphosphate. ATP + D-myo-Inositol 1,4,5-trisphosphate <=> ADP + 1D-myo-Inositol 1,4,5,6-tetrakisphosphate (R05800, EC 2.7.1.151). Catalysed by inositol-polyphosphate multikinase: Ipmk.
  1D-myo-Inositol 1,4,5,6-tetrakisphosphate => 1D-myo-Inositol 1,3,4,5,6-pentakisphosphate. ATP + 1D-myo-Inositol 1,4,5,6-tetrakisphosphate <=> ADP + 1D-myo-Inositol 1,3,4,5,6-pentakisphosphate (R05801, EC 2.7.1.151). Catalysed by inositol-polyphosphate multikinase: Ipmk.
  1-Phosphatidyl-D-myo-inositol 4,5-bisphosphate => 1-Phosphatidyl-1D-myo-inositol 4-phosphate. 1-Phosphatidyl-D-myo-inositol 4,5-bisphosphate + H2O <=> 1-Phosphatidyl-1D-myo-inositol 4-phosphate + Orthophosphate (R04404, EC 3.1.3.36). Catalysed by inositol polyphosphate 5-phosphatase INPP5B/F: Inpp5b (105986184), Ocrl (105987014); inositol polyphosphate 5-phosphatase INPP5E: Inpp5e (105995602); synaptojanin: Synj2 (105991813), Synj1 (105994100).
  1-Phosphatidyl-1D-myo-inositol 4-phosphate => 1-Phosphatidyl-1D-myo-inositol 3,4-bisphosphate. ATP + 1-Phosphatidyl-1D-myo-inositol 4-phosphate <=> ADP + 1-Phosphatidyl-1D-myo-inositol 3,4-bisphosphate (R05795, EC 2.7.1.154). Catalysed by phosphatidylinositol-4-phosphate 3-kinase: Pik3c2b (105986508), Pik3c2g (105992228), Pik3c2a (105999172); phosphoinositide-3-kinase regulatory subunit alpha/beta/delta: Pik3r1 (105985370), Pik3r3 (105986178).
  1-Phosphatidyl-1D-myo-inositol 3,4-bisphosphate => 1-Phosphatidyl-1D-myo-inositol 3-phosphate. D-myo-Inositol 3,4-bisphosphate + H2O <=> 1D-myo-Inositol 3-phosphate + Orthophosphate (R04372, EC 3.1.3.66). Catalysed by inositol polyphosphate-4-phosphatase: Inpp4a, Inpp4b.
  1-Phosphatidyl-1D-myo-inositol 3-phosphate => 1-Phosphatidyl-D-myo-inositol. 1-Phosphatidyl-1D-myo-inositol 3-phosphate + H2O <=> 1-Phosphatidyl-D-myo-inositol + Orthophosphate (R03363, EC 3.1.3.64, 3.1.3.67). Catalysed by myotubularin: Mtm1; phosphatidylinositol-3,4,5-trisphosphate 3-phosphatase and dual-specificity protein phosphatase PTEN: Pten (105986227).
  1-Phosphatidyl-D-myo-inositol => 1-Phosphatidyl-1D-myo-inositol 3-phosphate. ATP + 1-Phosphatidyl-D-myo-inositol <=> ADP + 1-Phosphatidyl-1D-myo-inositol 3-phosphate (R03362, EC 2.7.1.137, 2.7.1.154). Catalysed by phosphatidylinositol 3-kinase: Pik3c3 (105984564); phosphatidylinositol-4-phosphate 3-kinase: Pik3c2b, Pik3c2g, Pik3c2a; phosphoinositide-3-kinase regulatory subunit alpha/beta/delta: Pik3r1, Pik3r3.
  1-Phosphatidyl-1D-myo-inositol 3-phosphate => 1-Phosphatidyl-1D-myo-inositol 3,5-bisphosphate. ATP + 1-Phosphatidyl-1D-myo-inositol 3-phosphate <=> ADP + 1-Phosphatidyl-1D-myo-inositol 3,5-bisphosphate (R05802, EC 2.7.1.150). Catalysed by 1-phosphatidylinositol-3-phosphate 5-kinase: Pikfyve (105985981).
  1-Phosphatidyl-1D-myo-inositol 3,5-bisphosphate => 1-Phosphatidyl-1D-myo-inositol 5-phosphate. 1-Phosphatidyl-1D-myo-inositol 3,5-bisphosphate + H2O <=> 1-Phosphatidyl-1D-myo-inositol 5-phosphate + Orthophosphate (R10928, EC 3.1.3.95). Catalysed by myotubularin: Mtm1; myotubularin-related protein 1/2: Mtmr2 (105980758), Mtmr1 (105992885); myotubularin-related protein 3/4: Mtmr4 (105983490), Mtmr3 (105984295); myotubularin-related protein 6/7/8: Mtmr7 (105993599), Mtmr8 (105999316), Mtmr6 (106000814); myotubularin-related protein 14: Mtmr14 (105981369).
  1-Phosphatidyl-1D-myo-inositol 5-phosphate => 1-Phosphatidyl-D-myo-inositol 4,5-bisphosphate. ATP + 1-Phosphatidyl-1D-myo-inositol 5-phosphate <=> ADP + 1-Phosphatidyl-D-myo-inositol 4,5-bisphosphate (R05803, EC 2.7.1.149). Catalysed by 1-phosphatidylinositol-5-phosphate 4-kinase: Pip4k2a (105984505), Pip4k2c (105990088), Pip4k2b (106002180).
  1-Phosphatidyl-D-myo-inositol 4,5-bisphosphate => Phosphatidylinositol-3,4,5-trisphosphate. ATP + 1-Phosphatidyl-D-myo-inositol 4,5-bisphosphate <=> ADP + Phosphatidylinositol-3,4,5-trisphosphate (R04545, EC 2.7.1.153). Catalysed by phosphatidylinositol-4,5-bisphosphate 3-kinase catalytic subunit alpha/beta/delta: Pik3cd (105999080), Pik3cb (105999614), 106000559, Pik3ca (106001473); phosphoinositide-3-kinase regulatory subunit alpha/beta/delta: Pik3r1, Pik3r3.
  Phosphatidylinositol-3,4,5-trisphosphate => 1-Phosphatidyl-D-myo-inositol 4,5-bisphosphate. Phosphatidylinositol-3,4,5-trisphosphate + H2O <=> 1-Phosphatidyl-D-myo-inositol 4,5-bisphosphate + Orthophosphate (R04513, EC 3.1.3.67). Catalysed by phosphatidylinositol-3,4,5-trisphosphate 3-phosphatase and dual-specificity protein phosphatase PTEN: Pten.
  1-Phosphatidyl-D-myo-inositol 4,5-bisphosphate => 1-Phosphatidyl-1D-myo-inositol 5-phosphate. 1-Phosphatidyl-D-myo-inositol 4,5-bisphosphate + H2O <=> 1-Phosphatidyl-1D-myo-inositol 5-phosphate + Orthophosphate (R08981, EC 3.1.3.78). Catalysed by phosphatidylinositol-4,5-bisphosphate 4-phosphatase: Pip4p2 (105982754), Pip4p1 (106000447).
  Phosphatidylinositol-3,4,5-trisphosphate => 1-Phosphatidyl-1D-myo-inositol 3,4-bisphosphate. Phosphatidylinositol-3,4,5-trisphosphate + H2O <=> 1-Phosphatidyl-1D-myo-inositol 3,4-bisphosphate + Orthophosphate (R09827, EC 3.1.3.36, 3.1.3.86). Catalysed by inositol polyphosphate 5-phosphatase INPP5B/F: Inpp5b, Ocrl; phosphatidylinositol-3,4,5-trisphosphate 5-phosphatase 1: Inpp5d (105981390); phosphatidylinositol-3,4,5-trisphosphate 5-phosphatase 2: Inppl1 (105983930); inositol polyphosphate 5-phosphatase INPP5E: Inpp5e; synaptojanin: Synj2, Synj1.
  1-Phosphatidyl-1D-myo-inositol 3,4-bisphosphate => 1-Phosphatidyl-1D-myo-inositol 4-phosphate. 1-Phosphatidyl-1D-myo-inositol 3,4-bisphosphate + H2O <=> 1-Phosphatidyl-1D-myo-inositol 4-phosphate + Orthophosphate (R06875, EC 3.1.3.64). Catalysed by myotubularin: Mtm1.
  1-Phosphatidyl-1D-myo-inositol 4-phosphate => 1,2-Diacyl-sn-glycerol + 1D-myo-Inositol 1,4-bisphosphate. 1-Phosphatidyl-1D-myo-inositol 4-phosphate + H2O <=> 1D-myo-Inositol 1,4-bisphosphate + 1,2-Diacyl-sn-glycerol (R10952, EC 3.1.4.11). Catalysed by phosphatidylinositol phospholipase C, gamma-1: Plcg1; phosphatidylinositol phospholipase C, delta: Plcd4, Plcd1, Plcd3; phosphatidylinositol phospholipase C, beta: Plcb2, Plcb1, Plcb4, Plcb3; phosphatidylinositol phospholipase C, gamma-2: Plcg2; phosphatidylinositol phospholipase C, epsilon: Plce1.
  1-Phosphatidyl-1D-myo-inositol 4-phosphate => 1-Phosphatidyl-D-myo-inositol. 1-Phosphatidyl-1D-myo-inositol 4-phosphate + H2O <=> 1-Phosphatidyl-D-myo-inositol + Orthophosphate (R11680, EC 3.1.3.-). Catalysed by phosphatidylinositol 4-phosphatase: Sacm1l (105996284).
  1-Phosphatidyl-D-myo-inositol => 1-Phosphatidyl-1D-myo-inositol 5-phosphate. ATP + 1-Phosphatidyl-D-myo-inositol <=> ADP + 1-Phosphatidyl-1D-myo-inositol 5-phosphate (R10951, EC 2.7.1.150). Catalysed by 1-phosphatidylinositol-3-phosphate 5-kinase: Pikfyve.

## Other genes on the map
  Calml3 (105980475): calmodulin-like protein 3 [K02183]
  Calml5 (105980483): calmodulin-like protein 5 [K02183]
  Bpnt2 (105980532): inositol monophosphatase 3 [K15759; EC 3.1.3.7]
  Itpr1 (105981338): inositol 1,4,5-trisphosphate receptor type 1 isoform X1 [K04958]
  Prkcb (105981822): protein kinase C beta type [K19662; EC 2.7.11.13]
  Calml4 (105982262): calmodulin-like protein 4 isoform X1 [K02183]
  Calm1 (105984794): calmodulin [K02183]
  Calm2 (105986867): calmodulin [K02183]
  Prkcg (105994311): protein kinase C gamma type isoform X1 [K19663; EC 2.7.11.13]
  Calml6 (105997102): LOW QUALITY PROTEIN: calmodulin-like protein 6 [K02183]
  Calm3 (105998081): calmodulin [K02183]
  Itpr3 (105999871): inositol 1,4,5-trisphosphate receptor type 3 isoform X1 [K04960]
  Itpr2 (106001099): inositol 1,4,5-trisphosphate receptor type 2 isoform X1 [K04959]
  Prkca (106003156): protein kinase C alpha type [K02677; EC 2.7.11.13]

## Compounds on the reference map, across all species
Calcium cation; myo-Inositol; CDP-diacylglycerol; Phosphatidate; 1,2-Diacyl-sn-glycerol; Inositol 1-phosphate; 1-Phosphatidyl-D-myo-inositol; Phytic acid; 1D-myo-Inositol 1,4-bisphosphate; 1D-myo-Inositol 1,3,4-trisphosphate; D-myo-Inositol 1,4,5-trisphosphate; 1D-myo-Inositol 1,3,4,5-tetrakisphosphate; 1-Phosphatidyl-1D-myo-inositol 4-phosphate; 1D-myo-Inositol 1,3,4,5,6-pentakisphosphate; myo-Inositol 4-phosphate; 1D-myo-Inositol 3-phosphate; D-myo-Inositol 1,3-bisphosphate; D-myo-Inositol 3,4-bisphosphate; 1D-myo-Inositol 1,3,4,6-tetrakisphosphate; 1-Phosphatidyl-1D-myo-inositol 3-phosphate; 1-Phosphatidyl-D-myo-inositol 4,5-bisphosphate; Phosphatidylinositol-3,4,5-trisphosphate; 1-Diphosinositol pentakisphosphate; 5-PP-InsP5; 1-Phosphatidyl-1D-myo-inositol 3,4-bisphosphate; 1D-myo-Inositol 1,4,5,6-tetrakisphosphate; 1-Phosphatidyl-1D-myo-inositol 3,5-bisphosphate; 1-Phosphatidyl-1D-myo-inositol 5-phosphate; 1D-myo-Inositol 1,5-bis(diphosphate) 2,3,4,6-tetrakisphosphate

## Related pathways
  Calcium signaling pathway; Endocytosis; PI3K-Akt signaling pathway; Focal adhesion
